Methylglyoxal Metabolism in Streptococcus varani FF10
Subsystem of EMBL GEMs Streptococcus varani FF10, a genome-scale metabolic model of Streptococcus varani FF10. It holds 4 reactions and 3 genes.
The model file names no subsystems; reactions are grouped by the subsystem or pathway that their identifiers have in BiGG, VMH, KEGG or MetaCyc, so a group may be only a fragment of its pathway.

1. Methylglyoxal synthase, EC 4.2.3.3
   Dihydroxyacetone phosphate -> Methylglyoxal + Phosphate  (cytosol)
   Genes: none (spontaneous)

2. D-Lactaldehyde:NAD+ 1-oxidoreductase, EC 1.1.1.79
   H+ + Methylglyoxal + NADH -> D-Lactaldehyde + NAD+  (cytosol)
   Genes: WP_093650760.1

3. Lactoylglutathione lyase, EC 4.4.1.5
   Reduced glutathione + Methylglyoxal -> (R)-S-Lactoylglutathione  (cytosol)
   Genes: WP_093651226.1

4. Hydroxyacylglutathione hydrolase, EC 3.1.2.6
   H2O + (R)-S-Lactoylglutathione -> Reduced glutathione + H+ + D-Lactate  (cytosol)
   Genes: WP_093650481.1